Malonyl-CoA biosynthesis in Acinetobacter colistiniresistens

Class: Lipid metabolism. Proteins placed by automatic annotation (unreviewed entries).

Sub-pathway: malonyl-CoA from acetyl-CoA
Step 1 of 1: biotin carboxylase (EC 6.3.4.14). Genes: F889_00910 (N9PP41)
  N(6)-biotinyl-L-lysyl-[protein] + hydrogencarbonate + ATP = N(6)-carboxybiotinyl-L-lysyl-[protein] + ADP + phosphate + H(+) [RHEA:13501]
Step 1 of 1: acetyl-CoA carboxytransferase (EC 2.1.3.15). Genes: accA (F889_03347, N9PG81), accD (F889_00118, N9RCI0)
  N(6)-carboxybiotinyl-L-lysyl-[protein] + acetyl-CoA = N(6)-biotinyl-L-lysyl-[protein] + malonyl-CoA [RHEA:54728]
